Pentose phosphate pathway in Microbacterium enclense

Class: Carbohydrate degradation. Proteins placed by automatic annotation (unreviewed entries).

Sub-pathway: D-glyceraldehyde 3-phosphate and beta-D-fructose 6-phosphate from D-ribose 5-phosphate and D-xylulose 5-phosphate (non-oxidative stage)
Step 2 of 3: transaldolase (EC 2.2.1.2). Genes: tal (SAMN05216418_2985, A0A1G6PGY0)
  D-sedoheptulose 7-phosphate + D-glyceraldehyde 3-phosphate = D-erythrose 4-phosphate + beta-D-fructose 6-phosphate [RHEA:17053]

Sub-pathway: D-ribulose 5-phosphate from D-glucose 6-phosphate (oxidative stage)
Step 1 of 3: glucose-6-phosphate dehydrogenase (NADP(+)) (EC 1.1.1.49); glucose-6-phosphate dehydrogenase [NAD(P)(+)] (EC 1.1.1.363). Genes: zwf (SAMN05216418_2983, A0A1G6PGN2)
  D-glucose 6-phosphate + NADP(+) = 6-phospho-D-glucono-1,5-lactone + NADPH + H(+) [RHEA:15841]
Step 2 of 3: 6-phosphogluconolactonase (EC 3.1.1.31). Genes: pgl (SAMN05216418_2981, A0A1G6PGJ3)
  6-phospho-D-glucono-1,5-lactone + H2O = 6-phospho-D-gluconate + H(+) [RHEA:12556]
Step 3 of 3: phosphogluconate dehydrogenase (NADP(+)-dependent, decarboxylating) (EC 1.1.1.44). Genes: SAMN05216418_2635 (A0A1G6N6Z4)
  6-phospho-D-gluconate + NADP(+) = D-ribulose 5-phosphate + CO2 + NADPH [RHEA:10116]
